L-phenylalanine biosynthesis in Petrotoga mobilis SJ95

Class: Amino-acid biosynthesis. Proteins placed by automatic annotation (unreviewed entries).

Sub-pathway: phenylpyruvate from prephenate
Step 1 of 1: prephenate dehydratase (EC 4.2.1.51). Genes: pheA (Pmob_1594, A9BGQ0)
  prephenate + H(+) = 3-phenylpyruvate + CO2 + H2O [RHEA:21648]
